One subsystem of EMBL GEMs Deferrisoma camini S3R1, a genome-scale metabolic model of Deferrisoma camini S3R1: 9 reactions and 7 genes.
The model file names no subsystems; reactions are grouped by the subsystem or pathway that their identifiers have in BiGG, VMH, KEGG or MetaCyc, so a group may be only a fragment of its pathway.

1. D-serine dehydrogenase
   NADP+ + D-Serine <=> 2-Aminomalonate semialdehyde + H+ + NADPH  (cytosol)
   Genes: WP_051463259.1

2. L-serine dehydrogenase, EC 1.1.1.276
   NADP+ + L-Serine <=> 2-Aminomalonate semialdehyde + H+ + NADPH  (cytosol)
   Genes: WP_051463259.1

3. Glycerate kinase, EC 2.7.1.31
   ATP + (R)-Glycerate => D-Glycerate 2-phosphate + ADP + H+  (cytosol)
   Genes: WP_084318817.1

4. Phosphoglycerate dehydrogenase, EC 1.1.1.95
   3-Phospho-D-glycerate + NAD+ => 3-Phosphohydroxypyruvate + H+ + NADH  (cytosol)
   Genes: WP_025322810.1 or WP_025323769.1

5. Phosphoserine transaminase, EC 2.6.1.52
   3-Phosphohydroxypyruvate + L-Glutamate => 2-Oxoglutarate + O-Phospho-L-serine  (cytosol)

6. Phosphoserine phosphatase (L-serine), EC 3.1.3.3
   H2O + O-Phospho-L-serine => Phosphate + L-Serine  (cytosol)
   Genes: WP_025323344.1

7. Glycine hydroxymethyltransferase, reversible, EC 2.1.2.1
   L-Serine + 5,6,7,8-Tetrahydrofolate <=> Glycine + H2O + 5,10-Methylenetetrahydrofolate  (cytosol)
   Genes: WP_025321026.1

8. Glycine C-acetyltransferase, EC 2.3.1.37
   Acetyl-CoA + Glycine <=> L-2-Amino-3-oxobutanoate + CoA  (cytosol)

9. L-serine deaminase, EC 4.3.1.19
   L-Serine => Ammonium + Pyruvate  (cytosol)
   Genes: WP_025322307.1

Subsystem: Glycine and Serine Metabolism